Organism: Methanothrix harundinacea 6Ac. Proteins placed by automatic annotation (unreviewed entries).

Sub-pathway: D-glyceraldehyde 3-phosphate and glycerone phosphate from D-glucose
Step 2 of 4: glucose-6-phosphate isomerase (EC 5.3.1.9). Genes: Mhar_1497 (G7WP19)
  alpha-D-glucose 6-phosphate = beta-D-fructose 6-phosphate [RHEA:11816]

Sub-pathway: D-glyceraldehyde 3-phosphate from glycerone phosphate
Step 1 of 1: triose-phosphate isomerase (EC 5.3.1.1). Genes: tpiA (Mhar_1075, G7WME8)
  D-glyceraldehyde 3-phosphate = dihydroxyacetone phosphate [RHEA:18585]

Sub-pathway: pyruvate from D-glyceraldehyde 3-phosphate
Step 2 of 5: phosphoglycerate kinase (EC 2.7.2.3). Genes: pgk (Mhar_1322, G7WNS6)
  (2R)-3-phosphoglycerate + ATP = (2R)-3-phospho-glyceroyl phosphate + ADP [RHEA:14801]
Step 3 of 5: phosphoglycerate mutase (2,3-diphosphoglycerate-dependent) (EC 5.4.2.11); phosphoglycerate mutase (2,3-diphosphoglycerate-independent) (EC 5.4.2.12). Genes: gpmA (Mhar_0064, G7WK16), apgM (Mhar_0528, G7WN54), gpmI (Mhar_1889, G7WQ54)
  (2R)-2-phosphoglycerate = (2R)-3-phosphoglycerate [RHEA:15901]
Step 4 of 5: phosphopyruvate hydratase (EC 4.2.1.11). Genes: eno (Mhar_2079, G7WPS3)
  (2R)-2-phosphoglycerate = phosphoenolpyruvate + H2O [RHEA:10164]

Pathway: glycolysis (carbohydrate degradation) in Methanothrix harundinacea 6Ac.
